DTTP biosynthesis in Allobosea thiooxidans

Class: Pyrimidine metabolism. Proteins placed by automatic annotation (unreviewed entries).

Member: thymidylate synthase (EC 2.1.1.45). Genes: thyA (ARD30_05200, A0A0Q3KZN2)
  dUMP + (6R)-5,10-methylene-5,6,7,8-tetrahydrofolate = 7,8-dihydrofolate + dTMP [RHEA:12104]
